# Methane metabolism - Solicola gregarius
KEGG pathway sgrg00680
Organism: Solicola gregarius (Prokaryotes > Bacteria > Actinomycetota > Solicola)
Derived from the reference map by orthology, which does not show that the pathway is active here.
Class: Metabolism > Energy metabolism

Methane is metabolized principally by methanotrophs and methanogens in the global carbon cycle. Methanotrophs consume methane as the only source of carbon, while methanogens produce methane as a metabolic byproduct. Methylotrophs, which are microorganisms that can obtain energy for growth by oxidizing one-carbon compounds, such as methanol and methane, are situated between methanotrophs and methanogens. Methanogens can obtain energy for growth by converting a limited number of substrates to methane under anaerobic conditions. Three types of methanogenic pathways are known: CO2 to methane, methanol to methane, and acetate to methane. Methanogens use 2-mercaptoethanesulfonate (CoM; coenzyme M) as the terminal methyl carrier in methanogenesis and have four enzymes for CoM biosynthesis. Coenzyme B-Coenzyme M heterodisulfide reductase (Hdr), requiring for the final reaction steps of methanogenic pathway, is divided into two types: cytoplasmic HdrABC in most methanogens and membrane-bound HdrED in Methanosarcina species. In methanotrophs and methyltrophs methane is oxidized to form formaldehyde, which is at the diverging point for further oxidation to CO2 for energy source and assimilation for biosynthesis. There are three pathways that convert formaldehyde to C2 or C3 compounds: serine pathway, ribulose monophosphate pathway, and xylulose monophosphate pathway. The first two pathways are found in prokaryotes and the third is found in yeast. As a special case of methylotrophs, various amines can be used as carbon sources in trimethylamine metabolism.

## Serine biosynthesis, glycerate-3P => serine (module M00020, complete in this genome)
1) 3-Phospho-D-glycerate => 3-Phosphonooxypyruvate. 3-Phospho-D-glycerate + NAD+ <=> 3-Phosphonooxypyruvate + NADH + H+ (R01513, EC 1.1.1.95). Catalysed by D-3-phosphoglycerate dehydrogenase / 2-oxoglutarate reductase: serA (L0C25_09140).
2) 3-Phosphonooxypyruvate => O-Phospho-L-serine. O-Phospho-L-serine + 2-Oxoglutarate <=> 3-Phosphonooxypyruvate + L-Glutamate (R04173, EC 2.6.1.52). Catalysed by phosphoserine aminotransferase: serC (L0C25_06405).
3) O-Phospho-L-serine => L-Serine. O-Phospho-L-serine + H2O <=> L-Serine + Orthophosphate (R00582, EC 3.1.3.3). Catalysed by phosphoserine phosphatase: serB (L0C25_21015).

## F420 biosynthesis, archaea (module M00378, partly present)
1) 5-Amino-6-(1-D-ribitylamino)uracil => 5-Amino-5-(4-hydroxybenzyl)-6-(D-ribitylimino)-5,6-dihydrouracil. Reaction R12161. No gene is listed for this step.
2) 5-Amino-5-(4-hydroxybenzyl)-6-(D-ribitylimino)-5,6-dihydrouracil => 7,8-Didemethyl-8-hydroxy-5-deazariboflavin. Reaction R12162. No gene is listed for this step.
3) New starting compound: (2S)-2-Phospholactate => (2S)-Lactyl-2-diphospho-5'-guanosine. (2S)-2-Phospholactate + GTP <=> (2S)-Lactyl-2-diphospho-5'-guanosine + Diphosphate (R09397, EC 2.7.7.68). Catalysed by 2-phospho-L-lactate/phosphoenolpyruvate guanylyltransferase: cofC (L0C25_01095).
4) (2S)-Lactyl-2-diphospho-5'-guanosine + 7,8-Didemethyl-8-hydroxy-5-deazariboflavin => Coenzyme F420-0. 7,8-Didemethyl-8-hydroxy-5-deazariboflavin + (2S)-Lactyl-2-diphospho-5'-guanosine <=> Coenzyme F420-0 + GMP (R09398, EC 2.7.8.28). Catalysed by LPPG:FO 2-phospho-L-lactate transferase: cofD (L0C25_15970).
5) Coenzyme F420-0 => Coenzyme F420-1. Coenzyme F420-0 + GTP + L-Glutamate <=> Coenzyme F420-1 + GDP + Orthophosphate (R09399, EC 6.3.2.31). Catalysed by dehydro coenzyme F420 reductase / coenzyme F420-0:L-glutamate ligase / coenzyme F420-1:gamma-L-glutamate ligase: cofE (L0C25_15965).
6) Coenzyme F420-1 => Coenzyme F420. Coenzyme F420-1 + GTP + L-Glutamate <=> Coenzyme F420 + GDP + Orthophosphate (R09400, EC 6.3.2.34). Catalysed by dehydro coenzyme F420 reductase / coenzyme F420-0:L-glutamate ligase / coenzyme F420-1:gamma-L-glutamate ligase: cofE.

## Formaldehyde assimilation, ribulose monophosphate pathway (module M00345, partly present)
1) D-Ribulose 5-phosphate + Formaldehyde => D-arabino-Hex-3-ulose 6-phosphate. Reaction R05338. No gene is listed for this step.
2) D-arabino-Hex-3-ulose 6-phosphate => D-Fructose 6-phosphate. Reaction R05339. No gene is listed for this step.
3) D-Fructose 6-phosphate => D-Fructose 1,6-bisphosphate. ATP + D-Fructose 6-phosphate <=> ADP + D-Fructose 1,6-bisphosphate (R00756, EC 2.7.1.11). Catalysed by ATP-dependent phosphofructokinase / diphosphate-dependent phosphofructokinase: L0C25_23220.
4) D-Fructose 1,6-bisphosphate <=> D-Glyceraldehyde 3-phosphate. D-Fructose 1,6-bisphosphate <=> Glycerone phosphate + D-Glyceraldehyde 3-phosphate (R01068, EC 4.1.2.13). Catalysed by fructose-bisphosphate aldolase, class II: fbaA (L0C25_13010), L0C25_16550.

## Further reactions
Glycine => L-Serine. 5,10-Methylenetetrahydrofolate + Glycine + H2O <=> Tetrahydrofolate + L-Serine (R00945, EC 2.1.2.1). Catalysed by glycine hydroxymethyltransferase: L0C25_10135.
L-Serine => Hydroxypyruvate. L-Serine + Glyoxylate <=> Hydroxypyruvate + Glycine (R00588, EC 2.6.1.45). Catalysed by alanine-glyoxylate transaminase / serine-glyoxylate transaminase / serine-pyruvate transaminase: L0C25_01655.
2-Phospho-D-glycerate <=> Phosphoenolpyruvate. 2-Phospho-D-glycerate <=> Phosphoenolpyruvate + H2O (R00658, EC 4.2.1.11). Catalysed by enolase 1/2/3: eno (L0C25_05360).
Oxaloacetate => (S)-Malate. (S)-Malate + NAD+ <=> Oxaloacetate + NADH + H+ (R00342, EC 1.1.1.37). Catalysed by malate dehydrogenase: L0C25_15315.
Acetate <=> Acetyl-CoA. ATP + Acetate + CoA <=> AMP + Diphosphate + Acetyl-CoA (R00235, EC 6.2.1.1). Catalysed by acetyl-CoA synthetase: L0C25_04280, acs (L0C25_12100).
(2R)-3-Sulfolactate => 3-Sulfopyruvate. (2R)-3-Sulfolactate + NAD+ <=> 3-Sulfopyruvate + NADH + H+ (R07136, EC 1.1.1.37). Catalysed by malate dehydrogenase: L0C25_15315.
D-Fructose 1,6-bisphosphate => D-Fructose 6-phosphate. D-Fructose 1,6-bisphosphate + H2O <=> D-Fructose 6-phosphate + Orthophosphate (R00762, EC 3.1.3.11). Catalysed by fructose-1,6-bisphosphatase II: glpX (L0C25_04000).
L-Serine => 5,10-Methylenetetrahydromethanopterin. L-Serine + 5,6,7,8-Tetrahydromethanopterin <=> 5,10-Methylenetetrahydromethanopterin + Glycine + H2O (R09099, EC 2.1.2.1). Catalysed by glycine hydroxymethyltransferase: L0C25_10135.
2-Phospho-D-glycerate <=> 3-Phospho-D-glycerate (R01518, EC 5.4.2.11). Catalysed by 2,3-bisphosphoglycerate-dependent phosphoglycerate mutase: L0C25_07230.
Phosphoenolpyruvate => Enolpyruvoyl-2-diphospho-5'-guanosine. Phosphoenolpyruvate + GTP <=> Enolpyruvoyl-2-diphospho-5'-guanosine + Diphosphate (R12646, EC 2.7.7.105). Catalysed by 2-phospho-L-lactate/phosphoenolpyruvate guanylyltransferase: cofC.
Enolpyruvoyl-2-diphospho-5'-guanosine + 7,8-Didemethyl-8-hydroxy-5-deazariboflavin => Dehydro coenzyme F420-0. Enolpyruvoyl-2-diphospho-5'-guanosine + 7,8-Didemethyl-8-hydroxy-5-deazariboflavin <=> GMP + Dehydro coenzyme F420-0 (R12648, EC 2.7.8.28). Catalysed by LPPG:FO 2-phospho-L-lactate transferase: cofD.
Dehydro coenzyme F420-0 => Coenzyme F420-0. Coenzyme F420-0 + FMN <=> Dehydro coenzyme F420-0 + Reduced FMN (R12720, EC 1.3.8.17). Catalysed by dehydro coenzyme F420 reductase / coenzyme F420-0:L-glutamate ligase / coenzyme F420-1:gamma-L-glutamate ligase: cofE.
Formaldehyde => Formate. Formaldehyde + NAD+ + H2O <=> Formate + NADH + H+ (R00604, EC 1.2.1.46). Catalysed by glutathione-independent formaldehyde dehydrogenase: fdhA (L0C25_21865).

## Modules complete in this genome
Serine biosynthesis, glycerate-3P => serine (M00020)
